Organism: Photobacterium marinum. Proteins placed by automatic annotation (unreviewed entries).

Member: cysteine desulfurase (EC 2.8.1.7). Genes: iscS (C942_01836, L8JCP0)
  (sulfur carrier)-H + L-cysteine = (sulfur carrier)-SH + L-alanine [RHEA:43892]

Pathway: iron-sulfur cluster biosynthesis (cofactor biosynthesis) in Photobacterium marinum.
